Organism: Saitoella complicata NRRL Y-17804. Proteins placed by automatic annotation (unreviewed entries).

Member: 2-(3-amino-3-carboxypropyl)histidine synthase (EC 2.5.1.108). Genes: G7K_0801-t1 (A0A0E9NA45)
  L-histidyl-[translation elongation factor 2] + S-adenosyl-L-methionine = 2-[(3S)-amino-3-carboxypropyl]-L-histidyl-[translation elongation factor 2] + S-methyl-5'-thioadenosine + H(+) [RHEA:36783]
Member: diphthine methyl ester synthase (EC 2.1.1.314). Genes: G7K_6030-t1 (A0A0E9NQ00)
  2-[(3S)-amino-3-carboxypropyl]-L-histidyl-[translation elongation factor 2] + 4 S-adenosyl-L-methionine = diphthine methyl ester-[translation elongation factor 2] + 4 S-adenosyl-L-homocysteine + 3 H(+) [RHEA:42652]
Other members. Genes: G7K_3775-t1 (A0A0E9NIW8), G7K_6802-t1 (A0A0E9NS62)

Pathway: peptidyl-diphthamide biosynthesis (protein modification) in Saitoella complicata NRRL Y-17804.
